Pentose phosphate pathway in Daphnia magna

Class: Carbohydrate degradation. Proteins placed by automatic annotation (unreviewed entries).

Sub-pathway: D-ribose 5-phosphate from D-ribulose 5-phosphate (non-oxidative stage)
Step 1 of 1: ribose-5-phosphate isomerase (EC 5.3.1.6). Genes: APZ42_023619 (A0A0N8AP42), EOG090X0ACL (A0A4Y7MG54)
  aldehydo-D-ribose 5-phosphate = D-ribulose 5-phosphate [RHEA:14657]

Sub-pathway: D-glyceraldehyde 3-phosphate and beta-D-fructose 6-phosphate from D-ribose 5-phosphate and D-xylulose 5-phosphate (non-oxidative stage)
Step 2 of 3: transaldolase (EC 2.2.1.2). Genes: APZ42_027466 (A0A0P5YHQ6)
  D-sedoheptulose 7-phosphate + D-glyceraldehyde 3-phosphate = D-erythrose 4-phosphate + beta-D-fructose 6-phosphate [RHEA:17053]

Sub-pathway: D-ribulose 5-phosphate from D-glucose 6-phosphate (oxidative stage)
Step 1 of 3: glucose-6-phosphate dehydrogenase (NADP(+)) (EC 1.1.1.49); glucose-6-phosphate dehydrogenase [NAD(P)(+)] (EC 1.1.1.363). Genes: D0UTH9, APZ42_022909 (A0A164VXB2)
  D-glucose 6-phosphate + NADP(+) = 6-phospho-D-glucono-1,5-lactone + NADPH + H(+) [RHEA:15841]
Step 2 of 3: 6-phosphogluconolactonase (EC 3.1.1.31). Genes: APZ42_017339 (A0A164ZTK4)
  6-phospho-D-glucono-1,5-lactone + H2O = 6-phospho-D-gluconate + H(+) [RHEA:12556]
Step 3 of 3: phosphogluconate dehydrogenase (NADP(+)-dependent, decarboxylating) (EC 1.1.1.44). Genes: APZ42_014694 (A0A162PNM4), APZ42_018394 (A0A164Z6J0)
  6-phospho-D-gluconate + NADP(+) = D-ribulose 5-phosphate + CO2 + NADPH [RHEA:10116]

Not placed at a step:
Other members. Genes: D0UPI1, EOG090X0ACL (A0A4Y7MLU3)
